Organism: Pseudoroseicyclus tamaricis. Proteins placed by automatic annotation (unreviewed entries).

Member: cytochrome-c oxidase (EC 7.1.1.9). Genes: ccoN (GZA08_09930, A0A6B2JIQ8), ctaD (GZA08_09335, A0A6B2JRG6), ctaD (GZA08_04855, A0A6B2JUK8)
  4 Fe(II)-[cytochrome c] + O2 + 8 H(+)(in) = 4 Fe(III)-[cytochrome c] + 2 H2O + 4 H(+)(out) [RHEA:11436]
Other members. Genes: ccoP (GZA08_09915, A0A6B2JSS5)

Pathway: oxidative phosphorylation (energy metabolism) in Pseudoroseicyclus tamaricis.
